N-acetylmuramate degradation in Actinoplanes utahensis

Class: Amino-sugar metabolism. Proteins placed by automatic annotation (unreviewed entries).

Member: N-acetylmuramic acid 6-phosphate etherase (EC 4.2.1.126). Genes: murQ (MB27_10205, A0A0A6XBV8)
  N-acetyl-D-muramate 6-phosphate + H2O = N-acetyl-D-glucosamine 6-phosphate + (R)-lactate [RHEA:26410]
